# Nicotinate and nicotinamide metabolism - Aminobacter aminovorans
KEGG pathway aak00760
Organism: Aminobacter aminovorans (Prokaryotes > Bacteria > Alphaproteobacteria > Aminobacter)
Projected from a reference pathway through KEGG orthologs, so not all of it need apply to this organism.
Class: Metabolism > Metabolism of cofactors and vitamins

NAD biosynthesis, aspartate => quinolinate => NAD (module M00115, complete in this genome)
1) L-Aspartate => Iminoaspartate. L-Aspartate + Oxygen <=> Iminoaspartate + Hydrogen peroxide (R00481, EC 1.4.3.16). Catalysed by L-aspartate oxidase: AA2016_3988. Alternatively: L-Aspartate + NAD+ <=> Iminoaspartate + NADH + H+ (R07410, EC 1.4.1.21). Catalysed by aspartate dehydrogenase: AA2016_3969. Alternatively: L-Aspartate + NADP+ <=> Iminoaspartate + NADPH + H+ (R07407, EC 1.4.1.21). Catalysed by aspartate dehydrogenase: AA2016_3969.
2) Iminoaspartate => Quinolinate. Quinolinate + 2 H2O + Orthophosphate <=> Iminoaspartate + Glycerone phosphate (R04292, EC 2.5.1.72). Catalysed by quinolinate synthase: AA2016_3987.
3) Quinolinate => Nicotinate D-ribonucleotide. Nicotinate D-ribonucleotide + Diphosphate + CO2 <=> Quinolinate + 5-Phospho-alpha-D-ribose 1-diphosphate (R03348, EC 2.4.2.19). Catalysed by nicotinate-nucleotide pyrophosphorylase (carboxylating): AA2016_3989.
4) Nicotinate D-ribonucleotide <=> Deamino-NAD+. ATP + Nicotinate D-ribonucleotide <=> Diphosphate + Deamino-NAD+ (R03005, EC 2.7.7.18). Catalysed by nicotinate-nucleotide adenylyltransferase: AA2016_1304.
5) Deamino-NAD+ => NAD+. ATP + Deamino-NAD+ + Ammonia <=> AMP + Diphosphate + NAD+ (R00189, EC 6.3.1.5). Catalysed by NAD+ synthase: AA2016_1128, AA2016_1129, AA2016_2715, AA2016_3892.

Nicotinate degradation, nicotinate => fumarate (module M00622, partly present)
1) Nicotinate => 6-Hydroxynicotinate. Reaction R09473. No gene is listed for this step.
2) 6-Hydroxynicotinate => 2,5-Dihydroxypyridine. Reaction R08764. No gene is listed for this step.
3) 2,5-Dihydroxypyridine => N-Formylmaleamic acid. 2,5-Dihydroxypyridine + Oxygen <=> N-Formylmaleamic acid (R09125, EC 1.13.11.9). Catalysed by 2,5-dihydroxypyridine 5,6-dioxygenase: AA2016_6001, AA2016_6584.
4) N-Formylmaleamic acid => Maleamate. N-Formylmaleamic acid + H2O <=> Maleamate + Formate (R09126, EC 3.5.1.106). Catalysed by N-formylmaleamate deformylase: AA2016_6583.
5) Maleamate => Maleic acid. Maleic acid + Ammonia <=> Maleamate + H2O (R03540, EC 3.5.1.107). Catalysed by maleamate amidohydrolase: AA2016_6396, AA2016_6585.
6) Maleic acid <=> Fumarate (R01087, EC 5.2.1.1). Catalysed by maleate isomerase: AA2016_1147, AA2016_5867, AA2016_6582.

Further reactions
* Succinate semialdehyde => Succinate. Succinate semialdehyde + NAD+ + H2O <=> Succinate + NADH + H+ (R00713, EC 1.2.1.16). Catalysed by succinate-semialdehyde dehydrogenase / glutarate-semialdehyde dehydrogenase: AA2016_0587, AA2016_3074, AA2016_3979, AA2016_4130, AA2016_5666, AA2016_6201, AA2016_6594.
* Succinate semialdehyde => Succinate. Succinate semialdehyde + NADP+ + H2O <=> Succinate + NADPH + H+ (R00714, EC 1.2.1.16, 1.2.1.79). Catalysed by succinate-semialdehyde dehydrogenase / glutarate-semialdehyde dehydrogenase: AA2016_0587, AA2016_3074, AA2016_3979, AA2016_4130, AA2016_5666, AA2016_6201, AA2016_6594.
* 6-Hydroxynicotinate => 6-Oxo-1,4,5,6-tetrahydronicotinate. 6-Hydroxynicotinate + Reduced ferredoxin <=> 6-Oxo-1,4,5,6-tetrahydronicotinate + Oxidized ferredoxin (R03164, EC 1.3.7.1). Catalysed by 6-hydroxynicotinate reductase: AA2016_0466.
* Nicotinate D-ribonucleotide <=> Nicotinate. Nicotinate D-ribonucleotide + Diphosphate + ADP + Orthophosphate <=> Nicotinate + 5-Phospho-alpha-D-ribose 1-diphosphate + ATP + H2O + H+ (R01724, EC 6.3.4.21). Catalysed by nicotinate phosphoribosyltransferase: AA2016_0455.
* Nicotinate D-ribonucleotide => Nicotinate D-ribonucleoside. Nicotinate D-ribonucleotide + H2O <=> Nicotinate D-ribonucleoside + Orthophosphate (R03346, EC 3.1.3.5). Catalysed by 5'/3'-nucleotidase: AA2016_3347, AA2016_5943; 5'-nucleotidase / UDP-sugar diphosphatase: AA2016_2031.
* Nicotinate D-ribonucleoside <=> Nicotinate. Nicotinate D-ribonucleoside + Orthophosphate <=> Nicotinate + alpha-D-Ribose 1-phosphate + H+ (R02295, EC 2.4.2.1). Catalysed by purine-nucleoside phosphorylase: AA2016_0127; purine-nucleoside phosphorylase: AA2016_3443.
* Deamino-NAD+ => Nicotinate D-ribonucleotide. Deamino-NAD+ + H2O <=> AMP + Nicotinate D-ribonucleotide (R03004, EC 3.6.1.22, 3.6.1.9). Catalysed by NAD+ diphosphatase: AA2016_5475; nucleoside triphosphate diphosphatase: AA2016_3769.
* Nicotinamide => Nicotinate. Nicotinamide + H2O <=> Nicotinate + Ammonia (R01268, EC 3.5.1.19). Catalysed by nicotinamidase/pyrazinamidase: AA2016_0463.
* NAD+ => Nicotinamide D-ribonucleotide. NAD+ + H2O <=> AMP + Nicotinamide D-ribonucleotide (R00103, EC 3.6.1.22, 3.6.1.9). Catalysed by NAD+ diphosphatase: AA2016_5475; nucleoside triphosphate diphosphatase: AA2016_3769.
* Nicotinamide D-ribonucleotide <=> NAD+. ATP + Nicotinamide D-ribonucleotide <=> Diphosphate + NAD+ (R00137, EC 2.7.7.18). Catalysed by nicotinate-nucleotide adenylyltransferase: AA2016_1304.
* NAD+ => NADP+. ATP + NAD+ <=> ADP + NADP+ (R00104, EC 2.7.1.23). Catalysed by NAD+ kinase: AA2016_3472.
* NAD+ => Nicotinamide. NAD+ + Histone N6-acetyl-L-lysine + H2O <=> Nicotinamide + Histone-L-lysine + O-Acetyl-ADP-ribose + H+ (R10633, EC 2.3.1.286). Catalysed by NAD-dependent protein deacetylase/lipoamidase: AA2016_4842.
* NAD+ => Nicotinamide. NAD+ + Protein N6-acetyl-L-lysine + H2O <=> Nicotinamide + Protein lysine + O-Acetyl-ADP-ribose + H+ (R10634, EC 2.3.1.286). Catalysed by NAD-dependent protein deacetylase/lipoamidase: AA2016_4842.
* NAD+ <=> NADP+. NADPH + NAD+ + H+ <=> NADP+ + NADH + H+ (R13176, EC 7.1.1.1). Catalysed by proton-translocating NAD(P)+ transhydrogenase subunit alpha: AA2016_1935, AA2016_1936, AA2016_5638, AA2016_5639; proton-translocating NAD(P)+ transhydrogenase subunit beta: AA2016_1937, AA2016_5640.
* Nicotinamide D-ribonucleotide => Nicotinate D-ribonucleotide. Nicotinamide D-ribonucleotide + H2O <=> Nicotinate D-ribonucleotide + Ammonia (R02322, EC 3.5.1.42). Catalysed by nicotinamide-nucleotide amidase: AA2016_3780.
* Nicotinamide D-ribonucleotide => Nicotinamide-beta-riboside. Nicotinamide D-ribonucleotide + H2O <=> Nicotinamide-beta-riboside + Orthophosphate (R02323, EC 3.1.3.5). Catalysed by 5'/3'-nucleotidase: AA2016_3347, AA2016_5943; 5'-nucleotidase / UDP-sugar diphosphatase: AA2016_2031.
* Nicotinamide-beta-riboside <=> Nicotinamide. Nicotinamide-beta-riboside + Orthophosphate <=> Nicotinamide + alpha-D-Ribose 1-phosphate (R02294, EC 2.4.2.1). Catalysed by purine-nucleoside phosphorylase: AA2016_0127; purine-nucleoside phosphorylase: AA2016_3443.

Modules complete in this genome
* NAD biosynthesis, aspartate => quinolinate => NAD (M00115)
